Predicted complex KCNA2-SLC12A5-SLC35E2B-TMEM129
Organism: Homo sapiens
Complex Portal accession: CPX-19302

Components:
1. TMEM129 (E3 ubiquitin-protein ligase TM129, UniProt A0AVI4)
2. SLC35E2B (Solute carrier family 35 member E2B, UniProt P0CK96)
3. KCNA2 (Potassium voltage-gated channel subfamily A member 2, UniProt P16389)
4. SLC12A5 (Solute carrier family 12 member 5, UniProt Q9H2X9)

hu.MAP: huMAP3_07592.1
Evidence: machine learning method evidence used in automatic assertion (ECO:0008004)